MapMan bin: Protein modification > lipidation > glycophosphatidylinositol (GPI) anchor addition > GPI pre-assembly > N-acetylglucosaminyl-phosphatidylinositol de-N-acetylase (PIG-L)
Species: Asparagus officinalis
Database: MapMan bin assignment (PLAZA 5.0)
Identifier: 18.3.4.1.2
Parent bin: Protein modification > lipidation > glycophosphatidylinositol (GPI) anchor addition > GPI pre-assembly

Genes assigned to this bin (1):
- evm.TU.AsparagusV1_07.2136.V1.1
